Organism: Brachypodium distachyon
Source: MapMan bin assignment (PLAZA 5.0)

Component MSI1 (1):
- LOC100837145 (histone-binding protein MSI1 homolog)

Component FIE (4):
LOC100843473, LOC100838165, LOC100828611, LOC100838700

Component EMF2/VRN2/FIS2 (2):
- LOC100829017 (polycomb group protein EMBRYONIC FLOWER 2)
- LOC100830135 (polycomb group protein EMBRYONIC FLOWER 2)

Catalytic component CLF/SWN/MEA (2):
LOC100832275 LOC100846057

MapMan bin: Chromatin organisation > post-translational histone modification > histone lysine methylation > class-I histone methyltransferase activities > PRC2 histone methylation complex > VRN/FIS/EMF core subcomplexes
Identifier: 12.3.3.2.1.1
Parent bin: Chromatin organisation > post-translational histone modification > histone lysine methylation > class-I histone methyltransferase activities > PRC2 histone methylation complex
Child terms with annotated genes: Chromatin organisation > post-translational histone modification > histone lysine methylation > class-I histone methyltransferase activities > PRC2 histone methylation complex > VRN/FIS/EMF core subcomplexes > component MSI1 (1); Chromatin organisation > post-translational histone modification > histone lysine methylation > class-I histone methyltransferase activities > PRC2 histone methylation complex > VRN/FIS/EMF core subcomplexes > component FIE (4); Chromatin organisation > post-translational histone modification > histone lysine methylation > class-I histone methyltransferase activities > PRC2 histone methylation complex > VRN/FIS/EMF core subcomplexes > component EMF2/VRN2/FIS2 (2); Chromatin organisation > post-translational histone modification > histone lysine methylation > class-I histone methyltransferase activities > PRC2 histone methylation complex > VRN/FIS/EMF core subcomplexes > catalytic component CLF/SWN/MEA (2)
